A KEGG organism pathway
Organism: Encephalitozoon intestinalis (Eukaryotes > Fungi > Fungi incertae sedis > Microsporidia)
The steps and any description are KEGG's general ones. This genome's genes are matched to them by orthology.
Only part of this genome's gene assignments is listed here.

## Reactions
  Propanoyl-CoA <=> Propionyladenylate. Propionyladenylate + CoA <=> AMP + Propanoyl-CoA (R00926, EC 6.2.1.1). Catalysed by acetyl-CoA synthetase: Eint_050290.
  Propionyladenylate <=> Propanoate. ATP + Propanoate <=> Diphosphate + Propionyladenylate (R01354, EC 6.2.1.1). Catalysed by acetyl-CoA synthetase: Eint_050290.

The pathway described above: Propanoate metabolism - Encephalitozoon intestinalis
KEGG pathway ein00640
Class: Metabolism > Carbohydrate metabolism
